# RNA processing > pre-mRNA splicing > U2-type-intron-specific major spliceosome > U4/U6 U5 small nuclear ribonucleoprotein particle (snRNP) > protein factor (PRPF3)

Organism: Eragrostis curvula
Source: MapMan bin assignment (PLAZA 5.0)

Genes assigned to this bin (1):
- EJB05_44528

Identifier: 16.2.1.5.3
Parent bin: RNA processing > pre-mRNA splicing > U2-type-intron-specific major spliceosome > U4/U6 U5 small nuclear ribonucleoprotein particle (snRNP)
